Clusters of the STRING functional association network
Organism: Ixodes scapularis

Mixed, incl. Immune receptor activity, and 1-phosphatidylinositol-3-kinase regulator activity: B7P3R5_IXOSC, B7P4T8_IXOSC, B7P6I6_IXOSC, B7PFR7_IXOSC, B7PHT5_IXOSC, B7PHU4_IXOSC, B7PKQ4_IXOSC, B7PKW7_IXOSC, B7PSS5_IXOSC, B7PTQ3_IXOSC, B7PTW4_IXOSC, B7PV72_IXOSC, B7QCV1_IXOSC, B7QCV2_IXOSC, B7QI13_IXOSC, B7QK86_IXOSC
Immune receptor activity, and 1-phosphatidylinositol-3-kinase regulator activity: B7P3R5_IXOSC, B7P4T8_IXOSC, B7P6I6_IXOSC, B7PHT5_IXOSC, B7PKW7_IXOSC, B7PTW4_IXOSC, B7QCV1_IXOSC, B7QCV2_IXOSC, B7QI13_IXOSC, B7QK86_IXOSC
Interleukin-9 signaling, and 1-phosphatidylinositol-3-kinase regulator activity: B7P3R5_IXOSC, B7P4T8_IXOSC, B7PHT5_IXOSC, B7PKW7_IXOSC, B7PTW4_IXOSC
Mixed, incl. Ras association domain-containing protein 1-6, and Protein tyrosine kinase activator activity: B7PFR7_IXOSC, B7PHU4_IXOSC, B7PKQ4_IXOSC, B7PSS5_IXOSC, B7PTQ3_IXOSC, B7PV72_IXOSC
Mixed, incl. Sushi, and EGF-like calcium-binding, conserved site: B7P0L6_IXOSC, B7P3K0_IXOSC, B7P3K1_IXOSC, B7P6L2_IXOSC, B7P750_IXOSC, B7P7B7_IXOSC, B7P7X6_IXOSC, B7P7X9_IXOSC, B7P7Z2_IXOSC, B7P9R7_IXOSC, B7PDC9_IXOSC, B7PDS0_IXOSC, B7PDS9_IXOSC, B7PEK3_IXOSC, B7PFG0_IXOSC, B7PGJ8_IXOSC, B7PHR9_IXOSC, B7PIR5_IXOSC, B7PIR8_IXOSC, B7PLT7_IXOSC, B7PM40_IXOSC, B7PN85_IXOSC, B7PNM3_IXOSC, B7PP87_IXOSC, B7PS38_IXOSC, B7PU79_IXOSC, B7PUH9_IXOSC, B7PWM2_IXOSC, B7PWW6_IXOSC, B7PYC6_IXOSC, B7PYT2_IXOSC, B7Q034_IXOSC, B7Q0I8_IXOSC, B7Q2H6_IXOSC, B7Q2M9_IXOSC, B7Q3S2_IXOSC, B7Q3Z5_IXOSC, B7Q412_IXOSC, B7Q438_IXOSC, B7Q439_IXOSC, B7Q523_IXOSC, B7Q524_IXOSC, B7QCS5_IXOSC, B7QCW8_IXOSC, B7QE76_IXOSC, B7QEF0_IXOSC, B7QF27_IXOSC, B7QFY0_IXOSC, B7QG80_IXOSC, B7QHL9_IXOSC, B7QJN1_IXOSC, B7QKX0_IXOSC, B7QM22_IXOSC, B7QMC6_IXOSC, B7QMY2_IXOSC, B7QN02_IXOSC
Mixed, incl. Sushi, and Protein tyrosine phosphatase, catalytic domain: B7P0L6_IXOSC, B7P3K0_IXOSC, B7P3K1_IXOSC, B7P6L2_IXOSC, B7P750_IXOSC, B7P7B7_IXOSC, B7P7X6_IXOSC, B7P7X9_IXOSC, B7P7Z2_IXOSC, B7P9R7_IXOSC, B7PDC9_IXOSC, B7PDS0_IXOSC, B7PDS9_IXOSC, B7PEK3_IXOSC, B7PFG0_IXOSC, B7PGJ8_IXOSC, B7PIR5_IXOSC, B7PM40_IXOSC, B7PN85_IXOSC, B7PNM3_IXOSC, B7PS38_IXOSC, B7PU79_IXOSC, B7PUH9_IXOSC, B7PWM2_IXOSC, B7PWW6_IXOSC, B7PYT2_IXOSC, B7Q034_IXOSC, B7Q0I8_IXOSC, B7Q2H6_IXOSC, B7Q2M9_IXOSC, B7Q3S2_IXOSC, B7Q3Z5_IXOSC, B7Q412_IXOSC, B7Q438_IXOSC, B7Q523_IXOSC, B7Q524_IXOSC, B7QCS5_IXOSC, B7QE76_IXOSC, B7QEF0_IXOSC, B7QF27_IXOSC, B7QFY0_IXOSC, B7QG80_IXOSC, B7QHL9_IXOSC, B7QJN1_IXOSC, B7QKX0_IXOSC, B7QM22_IXOSC, B7QMC6_IXOSC, B7QMY2_IXOSC, B7QN02_IXOSC
Mixed, incl. Sushi, and Protein tyrosine phosphatase, catalytic domain: B7P0L6_IXOSC, B7P3K0_IXOSC, B7P3K1_IXOSC, B7P750_IXOSC, B7P7B7_IXOSC, B7P7X6_IXOSC, B7P7X9_IXOSC, B7P9R7_IXOSC, B7PDC9_IXOSC, B7PDS0_IXOSC, B7PDS9_IXOSC, B7PEK3_IXOSC, B7PFG0_IXOSC, B7PGJ8_IXOSC, B7PIR5_IXOSC, B7PM40_IXOSC, B7PS38_IXOSC, B7PU79_IXOSC, B7PUH9_IXOSC, B7PWM2_IXOSC, B7PWW6_IXOSC, B7PYT2_IXOSC, B7Q034_IXOSC, B7Q0I8_IXOSC, B7Q2H6_IXOSC, B7Q2M9_IXOSC, B7Q3S2_IXOSC, B7Q3Z5_IXOSC, B7Q412_IXOSC, B7Q438_IXOSC, B7Q523_IXOSC, B7Q524_IXOSC, B7QCS5_IXOSC, B7QE76_IXOSC, B7QEF0_IXOSC, B7QF27_IXOSC, B7QFY0_IXOSC, B7QG80_IXOSC, B7QJN1_IXOSC, B7QKX0_IXOSC, B7QM22_IXOSC, B7QMC6_IXOSC, B7QMY2_IXOSC, B7QN02_IXOSC
Mixed, incl. Sushi, and Glucose transmembrane transport: B7P0L6_IXOSC, B7P3K0_IXOSC, B7P3K1_IXOSC, B7P750_IXOSC, B7P7B7_IXOSC, B7P7X6_IXOSC, B7P7X9_IXOSC, B7P9R7_IXOSC, B7PDC9_IXOSC, B7PDS0_IXOSC, B7PDS9_IXOSC, B7PEK3_IXOSC, B7PFG0_IXOSC, B7PGJ8_IXOSC, B7PIR5_IXOSC, B7PM40_IXOSC, B7PS38_IXOSC, B7PU79_IXOSC, B7PUH9_IXOSC, B7PWM2_IXOSC, B7PYT2_IXOSC, B7Q0I8_IXOSC, B7Q2M9_IXOSC, B7Q3Z5_IXOSC, B7Q412_IXOSC, B7Q438_IXOSC, B7Q523_IXOSC, B7Q524_IXOSC, B7QCS5_IXOSC, B7QE76_IXOSC, B7QF27_IXOSC, B7QFY0_IXOSC, B7QG80_IXOSC, B7QJN1_IXOSC, B7QKX0_IXOSC, B7QMC6_IXOSC, B7QMY2_IXOSC, B7QN02_IXOSC
Mixed, incl. HYR domain, and Glucose transmembrane transport: B7P3K0_IXOSC, B7P3K1_IXOSC, B7P750_IXOSC, B7P7X6_IXOSC, B7P7X9_IXOSC, B7P9R7_IXOSC, B7PDC9_IXOSC, B7PDS0_IXOSC, B7PDS9_IXOSC, B7PEK3_IXOSC, B7PGJ8_IXOSC, B7PM40_IXOSC, B7PS38_IXOSC, B7PU79_IXOSC, B7PWM2_IXOSC, B7PYT2_IXOSC, B7Q0I8_IXOSC, B7Q2M9_IXOSC, B7Q3Z5_IXOSC, B7Q412_IXOSC, B7Q438_IXOSC, B7Q523_IXOSC, B7Q524_IXOSC, B7QCS5_IXOSC, B7QE76_IXOSC, B7QFY0_IXOSC, B7QG80_IXOSC, B7QKX0_IXOSC, B7QMC6_IXOSC, B7QMY2_IXOSC, B7QN02_IXOSC
Mixed, incl. HYR domain, and Protein tyrosine phosphatase, catalytic domain: B7P3K0_IXOSC, B7P3K1_IXOSC, B7P750_IXOSC, B7P9R7_IXOSC, B7PDC9_IXOSC, B7PDS0_IXOSC, B7PDS9_IXOSC, B7PEK3_IXOSC, B7PGJ8_IXOSC, B7PU79_IXOSC, B7PWM2_IXOSC, B7PYT2_IXOSC, B7Q0I8_IXOSC, B7Q2M9_IXOSC, B7Q3Z5_IXOSC, B7Q412_IXOSC, B7Q438_IXOSC, B7Q523_IXOSC, B7Q524_IXOSC, B7QCS5_IXOSC, B7QE76_IXOSC, B7QFY0_IXOSC, B7QKX0_IXOSC, B7QMC6_IXOSC, B7QMY2_IXOSC, B7QN02_IXOSC
Mixed, incl. HYR domain, and SEA domain: B7P3K0_IXOSC, B7P3K1_IXOSC, B7P750_IXOSC, B7PDS0_IXOSC, B7PDS9_IXOSC, B7PEK3_IXOSC, B7PGJ8_IXOSC, B7PWM2_IXOSC, B7PYT2_IXOSC, B7Q0I8_IXOSC, B7Q2M9_IXOSC, B7Q3Z5_IXOSC, B7Q412_IXOSC, B7Q438_IXOSC, B7QCS5_IXOSC, B7QE76_IXOSC, B7QFY0_IXOSC, B7QKX0_IXOSC, B7QMC6_IXOSC, B7QN02_IXOSC
tRNA Aminoacylation, and TGS-like: B7P1R2_IXOSC, B7P4M5_IXOSC, B7P4M6_IXOSC, B7P5X4_IXOSC, B7P5Y0_IXOSC, B7P652_IXOSC, B7P665_IXOSC, B7P672_IXOSC, B7P674_IXOSC, B7P6A0_IXOSC, B7P6A2_IXOSC, B7P6A5_IXOSC, B7P7Z6_IXOSC, B7P8A8_IXOSC, B7P8B4_IXOSC, B7P8C0_IXOSC, B7P8Y4_IXOSC, B7PAR2_IXOSC, B7PBF9_IXOSC, B7PC94_IXOSC, B7PEY9_IXOSC, B7PEZ2_IXOSC, B7PFD1_IXOSC, B7PFM8_IXOSC, B7PFQ9_IXOSC, B7PGP2_IXOSC, B7PH63_IXOSC, ISCW003920, B7PJT7_IXOSC, B7PK14_IXOSC, B7PKR5_IXOSC, B7PMB4_IXOSC, B7PNE2_IXOSC, B7PQS1_IXOSC, B7PQU1_IXOSC, B7PTH8_IXOSC, B7PVG5_IXOSC, B7PWT4_IXOSC, B7PXP6_IXOSC, B7PXP7_IXOSC, B7PXP8_IXOSC, B7PXP9_IXOSC, B7PXR9_IXOSC, B7PXS4_IXOSC, B7Q3E9_IXOSC, B7QAJ4_IXOSC, B7QAM0_IXOSC, B7QDL0_IXOSC, B7QHC4_IXOSC, B7QHR9_IXOSC, B7QJS1_IXOSC, B7QKW8_IXOSC, B7QL39_IXOSC, B7QLH5_IXOSC, B7QLK1_IXOSC, B7QLK8_IXOSC, B7QLX4_IXOSC, B7QLY2_IXOSC, B7QNP9_IXOSC, Q4PLZ4_IXOSC
HYR domain, and Fibrinogen, conserved site: B7P750_IXOSC, B7PDS0_IXOSC, B7PWM2_IXOSC, B7PYT2_IXOSC, B7Q3Z5_IXOSC, B7Q412_IXOSC, B7Q438_IXOSC, B7QE76_IXOSC, B7QFY0_IXOSC, B7QMC6_IXOSC
HYR domain, and Fibrinogen, conserved site: B7P750_IXOSC, B7PWM2_IXOSC, B7Q3Z5_IXOSC, B7Q438_IXOSC, B7QE76_IXOSC
tRNA Aminoacylation: B7P1R2_IXOSC, B7P4M5_IXOSC, B7P4M6_IXOSC, B7P5X4_IXOSC, B7P5Y0_IXOSC, B7P652_IXOSC, B7P665_IXOSC, B7P672_IXOSC, B7P6A0_IXOSC, B7P6A2_IXOSC, B7P6A5_IXOSC, B7P8A8_IXOSC, B7P8Y4_IXOSC, B7PAR2_IXOSC, B7PBF9_IXOSC, B7PC94_IXOSC, B7PEY9_IXOSC, B7PFD1_IXOSC, B7PFM8_IXOSC, B7PGP2_IXOSC, B7PH63_IXOSC, B7PJT7_IXOSC, B7PK14_IXOSC, B7PKR5_IXOSC, B7PMB4_IXOSC, B7PNE2_IXOSC, B7PQS1_IXOSC, B7PQU1_IXOSC, B7PTH8_IXOSC, B7PXP6_IXOSC, B7PXP7_IXOSC, B7PXP9_IXOSC, B7PXR9_IXOSC, B7PXS4_IXOSC, B7Q3E9_IXOSC, B7QAJ4_IXOSC, B7QAM0_IXOSC, B7QDL0_IXOSC, B7QHC4_IXOSC, B7QHR9_IXOSC, B7QJS1_IXOSC, B7QKW8_IXOSC, B7QLK1_IXOSC, B7QLK8_IXOSC, B7QLX4_IXOSC, B7QLY2_IXOSC, B7QNP9_IXOSC, Q4PLZ4_IXOSC
Relaxin receptors, and CS/DS degradation: B7P3K0_IXOSC, B7P3K1_IXOSC, B7PGJ8_IXOSC, B7Q0I8_IXOSC, B7QN02_IXOSC
tRNA Aminoacylation: B7P1R2_IXOSC, B7P4M5_IXOSC, B7P4M6_IXOSC, B7P5X4_IXOSC, B7P5Y0_IXOSC, B7P652_IXOSC, B7P665_IXOSC, B7P672_IXOSC, B7P6A5_IXOSC, B7P8A8_IXOSC, B7P8Y4_IXOSC, B7PAR2_IXOSC, B7PBF9_IXOSC, B7PC94_IXOSC, B7PEY9_IXOSC, B7PFD1_IXOSC, B7PFM8_IXOSC, B7PGP2_IXOSC, B7PH63_IXOSC, B7PJT7_IXOSC, B7PK14_IXOSC, B7PKR5_IXOSC, B7PMB4_IXOSC, B7PQS1_IXOSC, B7PQU1_IXOSC, B7PTH8_IXOSC, B7PXP6_IXOSC, B7PXP7_IXOSC, B7PXP9_IXOSC, B7PXR9_IXOSC, B7PXS4_IXOSC, B7Q3E9_IXOSC, B7QAJ4_IXOSC, B7QAM0_IXOSC, B7QDL0_IXOSC, B7QHC4_IXOSC, B7QHR9_IXOSC, B7QJS1_IXOSC, B7QKW8_IXOSC, B7QLX4_IXOSC, B7QLY2_IXOSC, B7QNP9_IXOSC, Q4PLZ4_IXOSC
Mixed, incl. Collagen receptor activity, and Nerve growth factor-related: B7P9R7_IXOSC, B7PDC9_IXOSC, B7PU79_IXOSC, B7Q523_IXOSC, B7Q524_IXOSC, B7QMY2_IXOSC
tRNA Aminoacylation: B7P1R2_IXOSC, B7P4M5_IXOSC, B7P4M6_IXOSC, B7P5X4_IXOSC, B7P5Y0_IXOSC, B7P652_IXOSC, B7P665_IXOSC, B7P672_IXOSC, B7P8A8_IXOSC, B7P8Y4_IXOSC, B7PAR2_IXOSC, B7PBF9_IXOSC, B7PC94_IXOSC, B7PEY9_IXOSC, B7PFD1_IXOSC, B7PFM8_IXOSC, B7PH63_IXOSC, B7PJT7_IXOSC, B7PKR5_IXOSC, B7PMB4_IXOSC, B7PQS1_IXOSC, B7PQU1_IXOSC, B7PTH8_IXOSC, B7PXP6_IXOSC, B7PXP7_IXOSC, B7PXP9_IXOSC, B7PXR9_IXOSC, B7PXS4_IXOSC, B7QAJ4_IXOSC, B7QAM0_IXOSC, B7QDL0_IXOSC, B7QHR9_IXOSC, B7QJS1_IXOSC, B7QKW8_IXOSC, B7QLX4_IXOSC, B7QLY2_IXOSC, B7QNP9_IXOSC, Q4PLZ4_IXOSC
tRNA Aminoacylation: B7P1R2_IXOSC, B7P4M5_IXOSC, B7P4M6_IXOSC, B7P5X4_IXOSC, B7P5Y0_IXOSC, B7P652_IXOSC, B7P665_IXOSC, B7P672_IXOSC, B7P8Y4_IXOSC, B7PAR2_IXOSC, B7PBF9_IXOSC, B7PC94_IXOSC, B7PEY9_IXOSC, B7PFD1_IXOSC, B7PFM8_IXOSC, B7PH63_IXOSC, B7PJT7_IXOSC, B7PKR5_IXOSC, B7PMB4_IXOSC, B7PQS1_IXOSC, B7PQU1_IXOSC, B7PTH8_IXOSC, B7PXP9_IXOSC, B7PXR9_IXOSC, B7QAJ4_IXOSC, B7QDL0_IXOSC, B7QHR9_IXOSC, B7QJS1_IXOSC, B7QKW8_IXOSC, B7QLX4_IXOSC, B7QLY2_IXOSC, B7QNP9_IXOSC, Q4PLZ4_IXOSC
EGF-type aspartate/asparagine hydroxylation site: B7PHR9_IXOSC, B7PIR8_IXOSC, B7PP87_IXOSC, B7PYC6_IXOSC, B7Q439_IXOSC, B7QCW8_IXOSC
Mixed, incl. Termination of O-glycan biosynthesis, and Delta/Serrate/lag-2 (DSL) protein: B7P1H3_IXOSC, B7P3D1_IXOSC, B7P3G1_IXOSC, B7P5N2_IXOSC, B7PDN5_IXOSC, B7PF68_IXOSC, B7PFB6_IXOSC, B7PJZ8_IXOSC, B7PNT1_IXOSC, B7PT11_IXOSC, B7PW37_IXOSC, B7PW67_IXOSC, B7PW69_IXOSC, B7PXC1_IXOSC, B7PYY0_IXOSC, B7Q1L6_IXOSC, B7Q3A1_IXOSC, B7Q709_IXOSC, B7Q8G4_IXOSC, B7QHQ8_IXOSC
Mixed, incl. Termination of O-glycan biosynthesis, and EGF domain: B7P1H3_IXOSC, B7P3D1_IXOSC, B7P3G1_IXOSC, B7PDN5_IXOSC, B7PF68_IXOSC, B7PFB6_IXOSC, B7PNT1_IXOSC, B7PW67_IXOSC, B7Q3A1_IXOSC, B7Q709_IXOSC, B7Q8G4_IXOSC
Mixed, incl. Protein MMS22-like, N-terminal, and FACT complex: B7P3D1_IXOSC, B7PDN5_IXOSC, B7PF68_IXOSC, B7PNT1_IXOSC, B7Q709_IXOSC
tRNA Aminoacylation: B7P1R2_IXOSC, B7P4M5_IXOSC, B7P4M6_IXOSC, B7P5X4_IXOSC, B7P652_IXOSC, B7P665_IXOSC, B7P672_IXOSC, B7P8Y4_IXOSC, B7PAR2_IXOSC, B7PEY9_IXOSC, B7PFM8_IXOSC, B7PH63_IXOSC, B7PJT7_IXOSC, B7PKR5_IXOSC, B7PMB4_IXOSC, B7PTH8_IXOSC, B7PXP9_IXOSC, B7PXR9_IXOSC, B7QAJ4_IXOSC, B7QDL0_IXOSC, B7QHR9_IXOSC, B7QJS1_IXOSC, B7QKW8_IXOSC, B7QLX4_IXOSC, B7QLY2_IXOSC, B7QNP9_IXOSC, Q4PLZ4_IXOSC
Delta/Serrate/lag-2 (DSL) protein, and Notch domain: B7P5N2_IXOSC, B7PJZ8_IXOSC, B7PT11_IXOSC, B7PW69_IXOSC, B7QHQ8_IXOSC
Lipase maturation factor, and SRCR-like domain superfamily: B7P0Y1_IXOSC, B7PGA1_IXOSC, B7PZV8_IXOSC, B7Q743_IXOSC, B7Q8Q9_IXOSC
aminoacyl-tRNA synthetase multienzyme complex, and Mitochondrial tRNA aminoacylation: B7P1R2_IXOSC, B7P4M6_IXOSC, B7P5X4_IXOSC, B7P665_IXOSC, B7P672_IXOSC, B7P8Y4_IXOSC, B7PAR2_IXOSC, B7PEY9_IXOSC, B7PFM8_IXOSC, B7PH63_IXOSC, B7PJT7_IXOSC, B7PKR5_IXOSC, B7PMB4_IXOSC, B7PTH8_IXOSC, B7PXP9_IXOSC, B7QAJ4_IXOSC, B7QDL0_IXOSC, B7QHR9_IXOSC, B7QLX4_IXOSC, B7QLY2_IXOSC, B7QNP9_IXOSC, Q4PLZ4_IXOSC
aminoacyl-tRNA synthetase multienzyme complex: B7P1R2_IXOSC, B7P5X4_IXOSC, B7P8Y4_IXOSC, B7PAR2_IXOSC, B7PEY9_IXOSC, B7PFM8_IXOSC, B7PH63_IXOSC, B7PKR5_IXOSC, B7PTH8_IXOSC, B7PXP9_IXOSC, B7QDL0_IXOSC, B7QLX4_IXOSC, Q4PLZ4_IXOSC
aminoacyl-tRNA synthetase multienzyme complex: B7PAR2_IXOSC, B7PEY9_IXOSC, B7PKR5_IXOSC, B7PTH8_IXOSC, B7QLX4_IXOSC
Mixed, incl. Hemidesmosome assembly, and Solute carrier family 35: B7P1I0_IXOSC, B7P534_IXOSC, B7PEB1_IXOSC, B7QCM4_IXOSC, B7QF25_IXOSC, B7QFN2_IXOSC, B7QI29_IXOSC
Mixed, incl. Activated NOTCH1 Transmits Signal to the Nucleus, and Alpha-ketoglutarate transport: B7P3Q8_IXOSC, B7P3R7_IXOSC, B7P6F8_IXOSC, B7P6S4_IXOSC, B7P7I0_IXOSC, B7PCW4_IXOSC, B7PCW5_IXOSC, B7PES1_IXOSC, B7PKQ1_IXOSC, B7PMS8_IXOSC, B7PRS7_IXOSC, B7PU01_IXOSC, B7PU03_IXOSC, B7PX45_IXOSC, B7Q1V6_IXOSC, B7Q878_IXOSC, B7QCM6_IXOSC
Mixed, incl. Activated NOTCH1 Transmits Signal to the Nucleus, and Alpha-ketoglutarate transport: B7P3Q8_IXOSC, B7P3R7_IXOSC, B7PCW5_IXOSC, B7PES1_IXOSC, B7PKQ1_IXOSC, B7PU01_IXOSC, B7PU03_IXOSC, B7PX45_IXOSC, B7Q878_IXOSC, B7QCM6_IXOSC
Mixed, incl. Domain in neuralized proteins, and 3-hydroxyacyl-CoA dehydrogenase, NAD binding domain: B7P3R7_IXOSC, B7PES1_IXOSC, B7PKQ1_IXOSC, B7PU01_IXOSC, B7QCM6_IXOSC
Mixed, incl. Activation of Matrix Metalloproteinases, and Pappalysin-1/2: B7P464_IXOSC, B7PA83_IXOSC, B7PCN8_IXOSC, B7PCT7_IXOSC, B7PDB1_IXOSC, B7PEP9_IXOSC, B7PFH3_IXOSC, B7PHB2_IXOSC, B7PLM1_IXOSC, B7PM20_IXOSC, B7PMP4_IXOSC, B7PMT8_IXOSC, B7PPF6_IXOSC, B7PS33_IXOSC, B7PTK7_IXOSC, B7PTM5_IXOSC, B7PWI0_IXOSC, B7PYT9_IXOSC, B7Q4P3_IXOSC, B7Q5E3_IXOSC, B7QD68_IXOSC, B7QDQ2_IXOSC, B7QF92_IXOSC, B7QH29_IXOSC
Mixed, incl. Peptidase S8, subtilisin, Asp-active site, and Glycoprotein hormone receptor family: B7PA83_IXOSC, B7PCT7_IXOSC, B7PEP9_IXOSC, B7PFH3_IXOSC, B7PHB2_IXOSC, B7PM20_IXOSC, B7PMP4_IXOSC, B7PPF6_IXOSC, B7PS33_IXOSC, B7PTK7_IXOSC, B7PYT9_IXOSC, B7Q5E3_IXOSC, B7QDQ2_IXOSC, B7QF92_IXOSC, B7QH29_IXOSC
Peptidase S8, subtilisin, Asp-active site, and Relaxin receptors: B7PFH3_IXOSC, B7PM20_IXOSC, B7PMP4_IXOSC, B7PPF6_IXOSC, B7QDQ2_IXOSC
Glycoprotein hormone receptor family, and Pappalysin-1/2: B7PA83_IXOSC, B7PCT7_IXOSC, B7PEP9_IXOSC, B7PS33_IXOSC, B7Q5E3_IXOSC
Peptidase M10A, and ADAM10/ADAM17 catalytic domain: B7P464_IXOSC, B7PLM1_IXOSC, B7PMT8_IXOSC, B7PTM5_IXOSC, B7Q4P3_IXOSC, B7QD68_IXOSC
Mixed, incl. Leucine-rich repeats, typical (most populated) subfamily, and PDGF/VEGF domain: B7P2D5_IXOSC, B7P403_IXOSC, B7P4N8_IXOSC, B7P6N0_IXOSC, B7P790_IXOSC, B7P8I8_IXOSC, B7PAM2_IXOSC, B7PD71_IXOSC, B7PDA6_IXOSC, B7PDA7_IXOSC, B7PE02_IXOSC, B7PED2_IXOSC, B7PFI4_IXOSC, B7PKH8_IXOSC, B7PKK8_IXOSC, B7PKS1_IXOSC, B7PPB9_IXOSC, B7PPN8_IXOSC, B7PQ24_IXOSC, B7PQ32_IXOSC, B7PQ88_IXOSC, B7PQJ3_IXOSC, B7PRB6_IXOSC, B7PSQ2_IXOSC, B7PSS9_IXOSC, B7PUQ1_IXOSC, B7PUU6_IXOSC, B7PVH4_IXOSC, B7PW81_IXOSC, B7PWR4_IXOSC, B7PZ63_IXOSC, B7PZN0_IXOSC, B7Q0H1_IXOSC, B7Q0Z4_IXOSC, B7Q162_IXOSC, B7Q2B2_IXOSC, B7Q3N9_IXOSC, B7Q3V3_IXOSC, B7Q453_IXOSC, B7Q462_IXOSC, B7Q539_IXOSC, B7Q6M8_IXOSC, B7Q6Z3_IXOSC, B7Q956_IXOSC, B7Q969_IXOSC, B7QA28_IXOSC, B7QB50_IXOSC, B7QD05_IXOSC, B7QDW4_IXOSC, B7QEK2_IXOSC, B7QEK3_IXOSC, B7QG71_IXOSC, B7QG97_IXOSC, B7QHS0_IXOSC, B7QIR8_IXOSC, B7QKZ8_IXOSC
